Organism: Triticum turgidum
Source: MapMan bin assignment (PLAZA 5.0)

Genes assigned to this bin (2):
- TRITD4Av1G123360
- TRITD4Bv1G073690

MapMan bin: RNA biosynthesis > RNA polymerase II-dependent transcription > transcription elongation > PAF1C transcription initiation and elongation complex > component VIP3/SKI8
Identifier: 15.3.5.1.6
Parent bin: RNA biosynthesis > RNA polymerase II-dependent transcription > transcription elongation > PAF1C transcription initiation and elongation complex
